One subsystem of EMBL GEMs Actinoplanes awajinensis subsp mycoplanecinus NRRL B 16712, a genome-scale metabolic model of Actinoplanes awajinensis subsp mycoplanecinus NRRL B 16712: 22 reactions and 42 genes.
The model file names no subsystems; reactions are grouped by the subsystem or pathway that their identifiers have in BiGG, VMH, KEGG or MetaCyc, so a group may be only a fragment of its pathway.

reaction | equation | compartment | EC | gene rule | PMID
Calcium transport via ABC system | ATP [cytosol] + H2O [cytosol] + Calcium [extracellular space] → ADP [cytosol] + Calcium [cytosol] + H+ [cytosol] + Phosphate [cytosol] | several | 3.6.3.8 | WP_083970912.1 | -
Cytochrome oxidase bd (ubiquinol-8: 2 protons) | 2 H+ [cytosol] + 0.5 O2 [cytosol] + Ubiquinol-8 [cytosol] → H2O [cytosol] + Ubiquinone-8 [cytosol] + 2 H+ [extracellular space] | several | - | WP_067708451.1 and WP_067708454.1 and WP_067708457.1 and WP_067708504.1 | -
Glucose dehydrogenase (ubiquinone-8 as acceptor) (periplasm) | Ubiquinone-8 [cytosol] + D-Glucose [periplasm] + H2O [periplasm] → Ubiquinol-8 [cytosol] + D-Gluconate [periplasm] + H+ [periplasm] | several | - | WP_067692936.1 or WP_083972489.1 | -
L-Lactate dehydrogenase (ubiquinone) | L-Lactate + Ubiquinone-8 → Pyruvate + Ubiquinol-8 | cytosol | 1.1.2.3 | WP_067705343.1 or (WP_067699869.1 and WP_067699878.1 and WP_083972156.1) | -
Pyruvate oxidase | H2O + Pyruvate + Ubiquinone-8 → Acetate + CO2 + Ubiquinol-8 | cytosol | - | WP_067691313.1 | -
NADH dehydrogenase (ubiquinone-8 ) | H+ + NADH + Ubiquinone-8 → NAD+ + Ubiquinol-8 | cytosol | - | WP_067693705.1 or WP_067701336.1 | -
NADPH Quinone Reductase (Ubiquinone-8) | H+ + NADPH + Ubiquinone-8 → NADP+ + Ubiquinol-8 | cytosol | - | WP_067686800.1 or WP_067708219.1 | -
NAD transhydrogenase | NAD+ + NADPH → NADH + NADP+ | cytosol | 1.6.1.3 | WP_067688983.1 and WP_067688985.1 | -
Nitrate reductase (Ubiquinol-8) | 2 H+ [cytosol] + Nitrate [cytosol] + Ubiquinol-8 [cytosol] → H2O [cytosol] + Nitrite [cytosol] + Ubiquinone-8 [cytosol] + 2 H+ [extracellular space] | several | - | WP_067684981.1 and WP_067684983.1 and WP_067684985.1 and WP_067684987.1 | -
Nitrite Reductase (NADH) | 5 H+ + 3 NADH + Nitrite → 2 H2O + 3 NAD+ + Ammonium | cytosol | 1.7.1.4 | WP_067705578.1 and WP_067705580.1 | -
QRr | H+ + NADPH + Ubiquinone → NADP+ + Ubiquinol | cytosol | - | WP_067690480.1 | -
NAD(P) transhydrogenase | NADH [cytosol] + NADP+ [cytosol] + 2 H+ [extracellular space] → 2 H+ [cytosol] + NAD+ [cytosol] + NADPH [cytosol] | several | 1.6.1.1 | WP_067688983.1 and WP_067688985.1 | -
NAD(P) transhydrogenase (periplasm) | NADH [cytosol] + NADP+ [cytosol] + 2 H+ [periplasm] → 2 H+ [cytosol] + NAD+ [cytosol] + NADPH [cytosol] | several | 1.6.1.1 | WP_067688983.1 and WP_067688985.1 | -
Thioredoxin reductase (NADPH) | H+ + NADPH + Oxidized thioredoxin → NADP+ + Reduced thioredoxin | cytosol | 1.8.1.9 | WP_067684393.1 or WP_067684749.1 or WP_067697567.1 or WP_067701333.1 or WP_067701558.1 or WP_067702044.1 or WP_083970842.1 | -
CYO1a | 2 H+ [cytosol] + 2 Ferricytochrome c [cytosol] + Ubiquinol [cytosol] → 2 H+ [extracellular space] + 2 Ferrocytochrome c C42H53FeN8O6S2 [cytosol] + Ubiquinone [cytosol] | several | - | WP_067704688.1 and WP_067704691.1 and WP_067704696.1 | -
CYO1b | 0.5 O2 + 2 Ferrocytochrome c C42H53FeN8O6S2 → H2O + 2 Ferricytochrome c | cytosol | - | WP_067704182.1 and WP_067704698.1 and WP_067704707.1 and WP_067707634.1 | -
L-Lactate dehydrogenase (menaquinone) | L-Lactate + Menaquinone 8 → Menaquinol 8 + Pyruvate | cytosol | 1.1.2.3 | WP_067705343.1 or (WP_067699869.1 and WP_067699878.1 and WP_083972156.1) | -
Nitrate reductase (Menaquinol-8) | 2 H+ [cytosol] + Menaquinol 8 [cytosol] + Nitrate [cytosol] → H2O [cytosol] + Menaquinone 8 [cytosol] + Nitrite [cytosol] + 2 H+ [extracellular space] | several | - | WP_067684981.1 and WP_067684983.1 and WP_067684985.1 and WP_067684987.1 | -
NADH dehydrogenase (menaquinone-8 & 0 protons) | H+ + Menaquinone 8 + NADH → Menaquinol 8 + NAD+ | cytosol | - | WP_067689558.1 or WP_067693705.1 | -
NADPH Quinone Reductase (Menaquinone-8) | H+ + Menaquinone 8 + NADPH → Menaquinol 8 + NADP+ | cytosol | - | WP_067689558.1 or (WP_067687817.1 and WP_067706009.1) | -
NADH dehydrogenase (demethylmenaquinone-8 & 0 protons) | 2-Demethylmenaquinone 8 + H+ + NADH → 2-Demethylmenaquinol 8 + NAD+ | cytosol | - | WP_067693705.1 | -
Trimethylamine N-oxide reductase (demethylmenaquinol 8) | 2-Demethylmenaquinol 8 [cytosol] + H+ [extracellular space] + Trimethylamine N-oxide [extracellular space] → 2-Demethylmenaquinone 8 [cytosol] + H2O [extracellular space] + Trimethylamine [extracellular space] | several | - | - | -

Subsystem: Oxidative Phosphorylation